A KEGG organism pathway
Organism: Mycoplasma tullyi (Prokaryotes > Bacteria > Mycoplasmatota > Mycoplasma)
Projected from a reference pathway through KEGG orthologs, so not all of it need apply to this organism.

## Reaction sequence 1
Step 1: Pyruvate + Thiamin diphosphate => 2-(alpha-Hydroxyethyl)thiamine diphosphate. Pyruvate + Thiamin diphosphate <=> 2-(alpha-Hydroxyethyl)thiamine diphosphate + CO2 (R00014, EC 1.2.4.1). Catalysed by pyruvate dehydrogenase E1 component subunit alpha: pdhA (H3143_02420); pyruvate dehydrogenase E1 component subunit beta: H3143_02415.
Step 2: 2-(alpha-Hydroxyethyl)thiamine diphosphate + Enzyme N6-(lipoyl)lysine <=> [Dihydrolipoyllysine-residue acetyltransferase] S-acetyldihydrolipoyllysine + Thiamin diphosphate (R03270, EC 1.2.4.1). Catalysed by pyruvate dehydrogenase E1 component subunit alpha: pdhA; pyruvate dehydrogenase E1 component subunit beta: H3143_02415.
Step 3: [Dihydrolipoyllysine-residue acetyltransferase] S-acetyldihydrolipoyllysine <=> Acetyl-CoA + Enzyme N6-(dihydrolipoyl)lysine. Acetyl-CoA + Enzyme N6-(dihydrolipoyl)lysine <=> CoA + [Dihydrolipoyllysine-residue acetyltransferase] S-acetyldihydrolipoyllysine (R02569, EC 2.3.1.12). Catalysed by pyruvate dehydrogenase E2 component (dihydrolipoyllysine-residue acetyltransferase): H3143_02410.
- Alternative to steps 1-3: Pyruvate => Acetyl-CoA. Pyruvate + CoA + NAD+ <=> Acetyl-CoA + CO2 + NADH + H+ (R00209, EC 1.2.1.104). Catalysed by pyruvate dehydrogenase E1 component subunit alpha: pdhA; pyruvate dehydrogenase E1 component subunit beta: H3143_02415; dihydrolipoyl dehydrogenase: lpdA (H3143_02405); pyruvate dehydrogenase E2 component (dihydrolipoyllysine-residue acetyltransferase): H3143_02410.
Step 4: Enzyme N6-(dihydrolipoyl)lysine <=> Enzyme N6-(lipoyl)lysine. Enzyme N6-(dihydrolipoyl)lysine + NAD+ <=> Enzyme N6-(lipoyl)lysine + NADH + H+ (R07618, EC 1.8.1.4). Catalysed by dihydrolipoyl dehydrogenase: lpdA.

Name of this pathway: Citrate cycle (TCA cycle) - Mycoplasma tullyi
KEGG pathway mtuy00020
Class: Metabolism > Carbohydrate metabolism

The citrate cycle (TCA cycle, Krebs cycle) is an important aerobic pathway for the final steps of the oxidation of carbohydrates and fatty acids. The cycle starts with acetyl-CoA, the activated form of acetate, derived from glycolysis and pyruvate oxidation for carbohydrates and from beta oxidation of fatty acids. The two-carbon acetyl group in acetyl-CoA is transferred to the four-carbon compound of oxaloacetate to form the six-carbon compound of citrate. In a series of reactions two carbons in citrate are oxidized to CO2 and the reaction pathway supplies NADH for use in the oxidative phosphorylation and other metabolic processes. The pathway also supplies important precursor metabolites including 2-oxoglutarate. At the end of the cycle the remaining four-carbon part is transformed back to oxaloacetate. According to the genome sequence data, many organisms seem to lack genes for the full cycle, but contain genes for specific segments.

## Modules complete in this genome
- Pyruvate oxidation, pyruvate => acetyl-CoA (M00307)
